UMP biosynthesis via de novo pathway in Desulfitobacterium metallireducens DSM 15288

Class: Pyrimidine metabolism. Proteins placed by automatic annotation (unreviewed entries).

Sub-pathway: (S)-dihydroorotate from bicarbonate
Step 1 of 3: carbamoyl-phosphate synthase (glutamine-hydrolyzing) (EC 6.3.5.5); glutaminase (EC 3.5.1.2). Genes: carA (DESME_01775, W0E5A9), carA (DESME_12135, W0EAB6)
  hydrogencarbonate + L-glutamine + 2 ATP + H2O = carbamoyl phosphate + L-glutamate + 2 ADP + phosphate + 2 H(+) [RHEA:18633]
  L-glutamine + H2O = L-glutamate + NH4(+) [RHEA:15889]
Step 1 of 3: carbamoyl-phosphate synthase (glutamine-hydrolyzing) (EC 6.3.5.5); carbamoyl-phosphate synthase (ammonia) (EC 6.3.4.16). Genes: carB (DESME_01780, W0E8U2), carB (DESME_12130, W0EF53)
  hydrogencarbonate + L-glutamine + 2 ATP + H2O = carbamoyl phosphate + L-glutamate + 2 ADP + phosphate + 2 H(+) [RHEA:18633]
  hydrogencarbonate + NH4(+) + 2 ATP = carbamoyl phosphate + 2 ADP + phosphate + 2 H(+) [RHEA:18029]
Step 2 of 3: aspartate carbamoyltransferase (EC 2.1.3.2). Genes: pyrB (DESME_12145, W0EER9)
  carbamoyl phosphate + L-aspartate = N-carbamoyl-L-aspartate + phosphate + H(+) [RHEA:20013]
Step 3 of 3: dihydroorotase (EC 3.5.2.3). Genes: pyrC (DESME_12140, W0EDV3)
  (S)-dihydroorotate + H2O = N-carbamoyl-L-aspartate + H(+) [RHEA:24296]

Sub-pathway: orotate from (S)-dihydroorotate (NAD(+) route)
Step 1 of 1: dihydroorotate dehydrogenase (NAD(+)) (EC 1.3.1.14). Genes: pyrD (DESME_12120, W0EER3)
  (S)-dihydroorotate + NAD(+) = orotate + NADH + H(+) [RHEA:13513]
  (S)-dihydroorotate + A = orotate + AH2 [RHEA:18073]

Sub-pathway: UMP from orotate
Step 1 of 2: orotate phosphoribosyltransferase (EC 2.4.2.10). Genes: pyrE (DESME_12110, W0EAB0)
  orotidine 5'-phosphate + diphosphate = orotate + 5-phospho-alpha-D-ribose 1-diphosphate [RHEA:10380]
Step 2 of 2: orotidine-5'-phosphate decarboxylase (EC 4.1.1.23). Genes: pyrF (DESME_12115, W0EDU9)
  orotidine 5'-phosphate + H(+) = UMP + CO2 [RHEA:11596]
